A KEGG organism pathway
Organism: Leptodesmis sichuanensis (Prokaryotes > Bacteria > Cyanobacteriota > Leptodesmis)
Projected from a reference pathway through KEGG orthologs, so not all of it need apply to this organism.

Reaction sequence 1:
1) L-Aspartate => 4-Phospho-L-aspartate. ATP + L-Aspartate <=> ADP + 4-Phospho-L-aspartate (R00480, EC 2.7.2.4). Catalysed by aspartate kinase: KIK02_05970.
2) 4-Phospho-L-aspartate => L-Aspartate 4-semialdehyde. L-Aspartate 4-semialdehyde + Orthophosphate + NADP+ <=> 4-Phospho-L-aspartate + NADPH + H+ (R02291, EC 1.2.1.11). Catalysed by aspartate-semialdehyde dehydrogenase: KIK02_21005.
3) L-Aspartate 4-semialdehyde <=> L-Homoserine. L-Homoserine + NAD+ <=> L-Aspartate 4-semialdehyde + NADH + H+ (R01773, EC 1.1.1.3). Catalysed by homoserine dehydrogenase: KIK02_22950. Alternatively: L-Homoserine + NADP+ <=> L-Aspartate 4-semialdehyde + NADPH + H+ (R01775, EC 1.1.1.3). Catalysed by homoserine dehydrogenase: KIK02_22950.
4) L-Homoserine => O-Phospho-L-homoserine. ATP + L-Homoserine <=> ADP + O-Phospho-L-homoserine (R01771, EC 2.7.1.39). Catalysed by homoserine kinase: KIK02_19980.
5) O-Phospho-L-homoserine => L-Threonine. O-Phospho-L-homoserine + H2O <=> L-Threonine + Orthophosphate (R01466, EC 4.2.3.1). Catalysed by threonine synthase: KIK02_19050, KIK02_21350.

Reaction sequence 2:
1) Glycine + Lipoylprotein <=> [Protein]-S8-aminomethyldihydrolipoyllysine + CO2 (R03425, EC 1.4.4.2). Catalysed by glycine cleavage system P protein (glycine dehydrogenase): gcvP (KIK02_19275).
2) [Protein]-S8-aminomethyldihydrolipoyllysine + Tetrahydrofolate <=> Dihydrolipoylprotein + 5,10-Methylenetetrahydrofolate + Ammonia (R04125, EC 2.1.2.10). Catalysed by glycine cleavage system T protein (aminomethyltransferase): gcvT (KIK02_10210).
3) Dihydrolipoylprotein => Lipoylprotein. Dihydrolipoylprotein + NAD+ <=> Lipoylprotein + NADH + H+ (R03815, EC 1.8.1.4). Catalysed by dihydrolipoyl dehydrogenase: lpdA (KIK02_14440).
4) From the substrate of step 2: Glycine + Tetrahydrofolate => Ammonia + 5,10-Methylenetetrahydrofolate. Glycine + Tetrahydrofolate + NAD+ <=> 5,10-Methylenetetrahydrofolate + Ammonia + CO2 + NADH + H+ (R01221, EC 1.4.1.27). Catalysed by glycine cleavage system P protein (glycine dehydrogenase): gcvP; dihydrolipoyl dehydrogenase: lpdA; glycine cleavage system T protein (aminomethyltransferase): gcvT; glycine cleavage system H protein: gcvH (KIK02_10215).

Further reactions:
* Glycine <=> L-Serine. 5,10-Methylenetetrahydrofolate + Glycine + H2O <=> Tetrahydrofolate + L-Serine (R00945, EC 2.1.2.1). Catalysed by glycine hydroxymethyltransferase: KIK02_13780.
* L-Serine => Pyruvate. L-Serine <=> Pyruvate + Ammonia (R00220, EC 4.3.1.19). Catalysed by threonine dehydratase: ilvA (KIK02_24430).
* 3-Phospho-D-glycerate <=> 3-Phosphonooxypyruvate. 3-Phospho-D-glycerate + NAD+ <=> 3-Phosphonooxypyruvate + NADH + H+ (R01513, EC 1.1.1.95). Catalysed by D-3-phosphoglycerate dehydrogenase / 2-oxoglutarate reductase: serA (KIK02_14475).
* Glycine <=> L-2-Amino-3-oxobutanoic acid. Acetyl-CoA + Glycine <=> CoA + L-2-Amino-3-oxobutanoic acid (R00371, EC 2.3.1.29). Catalysed by glycine C-acetyltransferase: KIK02_02020.
* Glycine <=> Glyoxylate. Glycine + 2-Oxoglutarate <=> Glyoxylate + L-Glutamate (R00372, EC 2.6.1.44). Catalysed by alanine-glyoxylate transaminase / serine-glyoxylate transaminase / serine-pyruvate transaminase: KIK02_24805.
* L-Threonine => 2-Oxobutanoate. L-Threonine <=> 2-Oxobutanoate + Ammonia (R00996, EC 4.3.1.19). Catalysed by threonine dehydratase: ilvA.
* L-Serine <=> Hydroxypyruvate. L-Serine + Pyruvate <=> Hydroxypyruvate + L-Alanine (R00585, EC 2.6.1.51). Catalysed by alanine-glyoxylate transaminase / serine-glyoxylate transaminase / serine-pyruvate transaminase: KIK02_24805.
* L-Serine <=> Glycine. L-Serine + Glyoxylate <=> Hydroxypyruvate + Glycine (R00588, EC 2.6.1.45). Catalysed by alanine-glyoxylate transaminase / serine-glyoxylate transaminase / serine-pyruvate transaminase: KIK02_24805.
* L-Serine => L-Tryptophan. L-Serine + Indoleglycerol phosphate <=> L-Tryptophan + D-Glyceraldehyde 3-phosphate + H2O (R02722, EC 4.2.1.20). Catalysed by tryptophan synthase alpha chain: trpA (KIK02_20930); tryptophan synthase beta chain: trpB (KIK02_15785).
* D-Glycerate => 3-Phospho-D-glycerate. ATP + D-Glycerate <=> ADP + 3-Phospho-D-glycerate (R01514, EC 2.7.1.31). Catalysed by D-glycerate 3-kinase: KIK02_17840.
* 2-Phospho-D-glycerate <=> 3-Phospho-D-glycerate (R01518, EC 5.4.2.12). Catalysed by 2,3-bisphosphoglycerate-independent phosphoglycerate mutase: gpmI (KIK02_02045).

This pathway is Glycine, serine and threonine metabolism - Leptodesmis sichuanensis.
KEGG pathway lsc00260
Class: Metabolism > Amino acid metabolism

Serine is derived from 3-phospho-D-glycerate, an intermediate of glycolysis, and glycine is derived from serine. Threonine is an essential amino acid, which animals cannot synthesize. In bacteria and plants, threonine is derived from aspartate.

Modules complete in this genome:
* Threonine biosynthesis, aspartate => homoserine => threonine (M00018)
* Glycine cleavage system (M00621)
